Purine salvage in Methanopyrus kandleri AV19

Genome GCF_000007185.1 (Euryarchaeota); 2 of 5 orthologous groups present.

- XapA, Purine nucleoside phosphorylase (COG0005; EC 2.4.2.1): MK_RS00115 (WP_011018393.1, 256 aa)
  (1) a purine D-ribonucleoside + phosphate = a purine nucleobase + alpha-D-ribose 1-phosphate. (2) a purine 2'-deoxy-D-ribonucleoside + phosphate = a purine nucleobase + 2-deoxy-alpha-D-ribose 1-phosphate
- Apt, Adenine/guanine phosphoribosyltransferases (COG0503; EC 2.4.2.7): MK_RS03255 (WP_011018980.1, 187 aa)
  AMP + diphosphate = 5-phospho-alpha-D-ribose 1-diphosphate + adenine
Not found in this genome: DeoD (COG0813), HptA (COG0634), Hpt1 (COG2236)
